Organism: Umboniibacter marinipuniceus. Proteins placed by automatic annotation (unreviewed entries).

Sub-pathway: menaquinol from 1,4-dihydroxy-2-naphthoate
Step 2 of 2: demethylmenaquinone methyltransferase (EC 2.1.1.163); 2-methoxy-6-polyprenyl-1,4-benzoquinol methylase (EC 2.1.1.201). Genes: ubiE (DFR27_0298, A0A3M0AFH9)
  a 2-demethylmenaquinol + S-adenosyl-L-methionine = a menaquinol + S-adenosyl-L-homocysteine + H(+) [RHEA:42640]
  a 2-methoxy-6-(all-trans-polyprenyl)benzene-1,4-diol + S-adenosyl-L-methionine = a 5-methoxy-2-methyl-3-(all-trans-polyprenyl)benzene-1,4-diol + S-adenosyl-L-homocysteine + H(+) [RHEA:28286]

Pathway: menaquinone biosynthesis (quinol/quinone metabolism) in Umboniibacter marinipuniceus.
